Glycerolipid metabolism - Baekduia alba
KEGG pathway bala00561
Organism: Baekduia alba (Prokaryotes > Bacteria > Actinomycetota > Baekduia)
Projected from a reference pathway through KEGG orthologs, so not all of it need apply to this organism.
Class: Metabolism > Lipid metabolism

Reactions:
1-Acyl-sn-glycerol 3-phosphate => Phosphatidate. Phosphatidate + CoA <=> 1-Acyl-sn-glycerol 3-phosphate + Acyl-CoA (R02241, EC 2.3.1.51). Catalysed by 1-acyl-sn-glycerol-3-phosphate acyltransferase: DSM104299_03174, DSM104299_04775.
1,2-Diacyl-sn-glycerol => Triacylglycerol. Triacylglycerol + CoA <=> 1,2-Diacyl-sn-glycerol + Acyl-CoA (R02251, EC 2.3.1.20). Catalysed by wax synthase / diacylglycerol O-acyltransferase: DSM104299_02704, DSM104299_02752, DSM104299_04388, tgs1 (DSM104299_04808).
Glycerol => sn-Glycerol 3-phosphate. ATP + Glycerol <=> ADP + sn-Glycerol 3-phosphate (R00847, EC 2.7.1.30). Catalysed by glycerol kinase: glpK (DSM104299_05173).
Digalactosyl-diacylglycerol => 1,2-Diacyl-3-beta-D-galactosyl-sn-glycerol. Digalactosyl-diacylglycerol + H2O <=> 1,2-Diacyl-3-beta-D-galactosyl-sn-glycerol + D-Galactose (R04470, EC 3.2.1.22). Catalysed by alpha-galactosidase: melA (DSM104299_04095).
Glycerone => Glycerone phosphate. Phosphoenolpyruvate + Glycerone <=> Pyruvate + Glycerone phosphate (R01012, EC 2.7.1.121). Catalysed by phosphoenolpyruvate---glycerone phosphotransferase subunit DhaK: dhaK (DSM104299_01301); phosphoenolpyruvate---glycerone phosphotransferase subunit DhaL: dhaL (DSM104299_01302); phosphoenolpyruvate---glycerone phosphotransferase subunit DhaM: dhaM (DSM104299_01305).
D-Glyceraldehyde <=> D-Glycerate. D-Glyceraldehyde + NAD+ + H2O <=> D-Glycerate + NADH + H+ (R01752, EC 1.2.1.3). Catalysed by aldehyde dehydrogenase (NAD+): aldA (DSM104299_01198), styD_2 (DSM104299_04127).
D-Glycerate => 2-Phospho-D-glycerate. D-Glycerate + ATP <=> 2-Phospho-D-glycerate + ADP (R08572, EC 2.7.1.165). Catalysed by glycerate 2-kinase: garK (DSM104299_05429).
Glycerol <=> D-Glyceraldehyde. Glycerol + NADP+ <=> D-Glyceraldehyde + NADPH + H+ (R01041, EC 1.1.1.2). Catalysed by alcohol dehydrogenase (NADP+): adhA_1 (DSM104299_01910).
Acyl-[acyl-carrier protein] => Acyl phosphate. Acyl-[acyl-carrier protein] + Orthophosphate <=> Acyl phosphate + Acyl-carrier protein (R12240, EC 2.3.1.274). Catalysed by phosphate acyltransferase: plsX (DSM104299_02457).
